One subsystem of EMBL GEMs Polaromonas naphthalenivorans CJ2, a genome-scale metabolic model of Polaromonas naphthalenivorans CJ2: 47 reactions and 36 genes.
The model file names no subsystems; reactions are grouped by the subsystem or pathway that their identifiers have in BiGG, VMH, KEGG or MetaCyc, so a group may be only a fragment of its pathway.

- H+ [extracellular space] + 2-Phosphoglycolate [extracellular space] ⇌ 2-Phosphoglycolate [cytosol] + H+ [cytosol]. 2 Phosphoglycolate transport inout via proton symport, no gene assigned.
- ATP [cytosol] + H2O [cytosol] + Butanesulfonate [extracellular space] → ADP [cytosol] + H+ [cytosol] + Phosphate [cytosol] + Butanesulfonate [cytosol]. Butanesulfonate transport via ABC system, encoded by WP_011799477.1 and WP_011799965.1 and WP_011800000.1.
- ATP [cytosol] + Calcium [cytosol] + H2O [cytosol] → ADP [cytosol] + H+ [cytosol] + Phosphate [cytosol] + Calcium [extracellular space]. Calcium efflux  via ABC system (EC 3.6.3, 3.6.3.8), encoded by WP_011798213.1.
- Cadmium [cytosol] + H+ [extracellular space] + Potassium [extracellular space] → H+ [cytosol] + Potassium [cytosol] + Cadmium [extracellular space]. Cadminum transport out via antiport, encoded by WP_011802218.1.
- ATP [cytosol] + Cu2+ [cytosol] + H2O [cytosol] → ADP [cytosol] + H+ [cytosol] + Phosphate [cytosol] + Cu2+ [extracellular space]. Copper export via ATPase (EC 3.6.3.4), encoded by WP_011798168.1 or WP_011803443.1.
- H+ [extracellular space] + D-Serine [extracellular space] ⇌ H+ [cytosol] + D-Serine [cytosol]. D-serine transport via proton symport, no gene assigned.
- Ethanolamine [extracellular space] + H+ [extracellular space] → Ethanolamine [cytosol] + H+ [cytosol]. Ethanolamine transport inout via proton symport, encoded by WP_011802004.1.
- ATP [cytosol] + H2O [cytosol] + Ethanesulfonate [extracellular space] → ADP [cytosol] + H+ [cytosol] + Phosphate [cytosol] + Ethanesulfonate [cytosol]. Ethanesulfonate transport via ABC system, encoded by WP_011799477.1 and WP_011799965.1 and WP_011800000.1.
- ATP [cytosol] + H2O [cytosol] + Fe2+ [extracellular space] → ADP [cytosol] + Fe2+ [cytosol] + H+ [cytosol] + Phosphate [cytosol]. Iron (II) transport via ABC system, encoded by WP_011802731.1.
- H+ [extracellular space] + Folate [extracellular space] ⇌ H+ [cytosol] + Folate [cytosol]. Folate transport via proton simport, no gene assigned.
- Phosphoenolpyruvate [cytosol] + D-Fructose [extracellular space] → D-Fructose 1-phosphate [cytosol] + Pyruvate [cytosol]. D-fructose transport via PEP:Pyr PTS, encoded by WP_011803155.1.
- H+ [extracellular space] + D Galactarate [extracellular space] → H+ [cytosol] + D Galactarate [cytosol]. Galactarate transport in via proton symport, no gene assigned.
- ATP [cytosol] + H2O [cytosol] + L-Glutamate [extracellular space] → ADP [cytosol] + L-Glutamate [cytosol] + H+ [cytosol] + Phosphate [cytosol]. L-glutamate transport via ABC system (EC 3.6.3.21), encoded by WP_011801445.1 and WP_041377170.1.
- Glycine betaine [extracellular space] + H+ [extracellular space] ⇌ Glycine betaine [cytosol] + H+ [cytosol]. Glycine betaine transport via proton symport, reversible, no gene assigned.
- H+ [periplasm] + Hexadecanoate (n-C16:0) [periplasm] → H+ [cytosol] + Hexadecanoate (n-C16:0) [cytosol]. Hexadecanoate transport via proton symport, encoded by WP_011802564.1.
- ATP [cytosol] + H2O [cytosol] + Hexanesulfonate [extracellular space] → ADP [cytosol] + H+ [cytosol] + Phosphate [cytosol] + Hexanesulfonate [cytosol]. Hexanesulfonate transport via ABC system, encoded by WP_011799477.1 and WP_011799965.1 and WP_011800000.1.
- ATP [cytosol] + H2O [cytosol] + Isethionate [extracellular space] → ADP [cytosol] + H+ [cytosol] + Phosphate [cytosol] + Isethionate [cytosol]. Isethionate transport via ABC system, encoded by WP_011799477.1 and WP_011799965.1 and WP_011800000.1.
- ATP [cytosol] + H2O [cytosol] + Potassium [extracellular space] → ADP [cytosol] + H+ [cytosol] + Potassium [cytosol] + Phosphate [cytosol]. Potassium ABC transporter (EC 3.6.3.12), encoded by WP_011802968.1 and WP_011802969.1 and WP_011802970.1.
- Potassium [extracellular space] → Potassium [cytosol]. Potassium transport via uniport (facilitated diffusion), encoded by WP_011800673.1.
- H+ [periplasm] + L-Malate [periplasm] ⇌ H+ [cytosol] + L-Malate [cytosol]. Malate transport via diffusion (periplasm to cytosol), no gene assigned.
- H+ [extracellular space] + D-Mannose 1-phosphate [extracellular space] ⇌ H+ [cytosol] + D-Mannose 1-phosphate [cytosol]. MAN1P transport inout via proton symport, no gene assigned.
- Magnesium [extracellular space] → Magnesium [cytosol]. Magnesium transport in/out via permease (no H+), encoded by WP_011799626.1.
- ATP [cytosol] + H2O [cytosol] + Methanesulfonate [extracellular space] → ADP [cytosol] + H+ [cytosol] + Methanesulfonate [cytosol] + Phosphate [cytosol]. Methanesulfonate transport via ABC system, encoded by WP_011799477.1 and WP_011799965.1 and WP_011800000.1.
- ATP [cytosol] + H2O [cytosol] + Nickel [extracellular space] → ADP [cytosol] + H+ [cytosol] + Nickel [cytosol] + Phosphate [cytosol]. Nickel transport via ABC system (EC 3.6.3.24), no gene assigned.
- H+ [extracellular space] + Nitrate [extracellular space] → H+ [cytosol] + Nitrate [cytosol]. Nitrate transport in via proton symport, encoded by WP_041377080.1.
- H+ [periplasm] + Undecaprenyl diphosphate galactose-rhamnose-mannose-abequose-acetyl [cytosol] → H+ [cytosol] + Undecaprenyl diphosphate galactose-rhamnose-mannose-abequose-acetyl [periplasm]. O-antigen unit (O5) translocase, no gene assigned.
- Undecaprenyl diphosphate galactose-rhamnose-mannose-abequose-acetyl [periplasm] → Undecaprenyl diphosphate galactose-rhamnose-mannose-abequose-acetyl [extracellular space]. O-antigen unit (O5) translocase, no gene assigned.
- H+ [periplasm] + Octadecanoate (n-C18:0) [periplasm] → H+ [cytosol] + Octadecanoate (n-C18:0) [cytosol]. Octadecanoate transport via proton symport, encoded by WP_011800102.1.
- H+ [periplasm] + Octadecenoate (n-C18:1) [periplasm] → H+ [cytosol] + Octadecenoate (n-C18:1) [cytosol]. Octadecenoate transport via proton symport, encoded by WP_011800102.1.
- Phthiocerol dimycocerosate A (Mtb) [cytosol] → Phthiocerol dimycocerosate A (Mtb) [extracellular space]. Pdima translocase, no gene assigned.
- ATP [cytosol] + H2O [cytosol] + Phosphate [extracellular space] → ADP [cytosol] + H+ [cytosol] + 2 Phosphate [cytosol]. Phosphate transport via ABC system (EC 3.6.3.27), encoded by WP_011799795.1 or (WP_011801590.1 and WP_011801591.1 and WP_011801592.1 and WP_041376661.1).
- 3 Sodium [extracellular space] + Phosphate [extracellular space] → 3 Sodium [cytosol] + Phosphate [cytosol]. Phosphate transport in/out via three Na+ symporter, encoded by WP_011802600.1.
- ATP [cytosol] + H2O [cytosol] + Putrescine [extracellular space] → ADP [cytosol] + H+ [cytosol] + Phosphate [cytosol] + Putrescine [cytosol]. Putrescine transport via ABC system (EC 3.6.3.31), encoded by WP_011802235.1 and WP_011802236.1 and WP_011802237.1 and WP_011802238.1.
- Putrescine [cytosol] + Agmatine [periplasm] ⇌ Agmatine [cytosol] + Putrescine [periplasm]. Agmatine/putrescine antiporter (periplasm), encoded by WP_011801550.1.
- H+ [extracellular space] + Shikimate [extracellular space] ⇌ H+ [cytosol] + Shikimate [cytosol]. SKMt2, encoded by WP_011799906.1.
- H+ [extracellular space] + Sulfate [extracellular space] → H+ [cytosol] + Sulfate [cytosol]. Sulfate transport in via proton symport, encoded by WP_011800371.1.
- Sulfur [extracellular space] ⇌ Sulfur [cytosol]. Sulfur diffusion, spontaneous (no gene).
- ATP [cytosol] + H2O [cytosol] + Sulfoacetate [extracellular space] → ADP [cytosol] + H+ [cytosol] + Phosphate [cytosol] + Sulfoacetate [cytosol]. Sulfoacetate transport via ABC system, encoded by WP_011799477.1 and WP_011799965.1 and WP_011800000.1.
- ATP [cytosol] + H2O [cytosol] + Sulfate [extracellular space] → ADP [cytosol] + H+ [cytosol] + Phosphate [cytosol] + Sulfate [cytosol]. Sulfate transport via ABC system (EC 3.6.3.25), encoded by WP_011802732.1.
- Succinate [cytosol] + L-tartrate [extracellular space] ⇌ L-tartrate [cytosol] + Succinate [extracellular space]. Tartrate/succinate antiporter, no gene assigned.
- ATP [cytosol] + H2O [cytosol] + Taurine [extracellular space] → ADP [cytosol] + H+ [cytosol] + Phosphate [cytosol] + Taurine [cytosol]. Taurine transport via ABC system (EC 3.6.3.36), encoded by WP_011799477.1 and WP_011799965.1 and WP_011800000.1.
- ATP [cytosol] + H2O [cytosol] + Thiamin [extracellular space] → ADP [cytosol] + H+ [cytosol] + Phosphate [cytosol] + Thiamin [cytosol]. Thiamine transport via ABC system, no gene assigned.
- ATP [cytosol] + H2O [cytosol] + Thiosulfate [extracellular space] → ADP [cytosol] + H+ [cytosol] + Phosphate [cytosol] + Thiosulfate [cytosol]. Thiosulfate transport via ABC system (EC 3.6.3.25), encoded by WP_011802732.1.
- H+ [extracellular space] + Uracil [extracellular space] → H+ [cytosol] + Uracil [cytosol]. Uracil transport in via proton symport, encoded by WP_011799512.1.
- Zinc [cytosol] + H+ [extracellular space] + Potassium [extracellular space] → H+ [cytosol] + Potassium [cytosol] + Zinc [extracellular space]. Zinc transport out via antiport, encoded by WP_011802218.1.
- H+ [extracellular space] + Nitrite [extracellular space] ⇌ H+ [cytosol] + Nitrite [cytosol]. Nitrite transport in via proton symport, reversible, encoded by WP_086000576.1.
- Nitrite [cytosol] + Nitrate [extracellular space] → Nitrate [cytosol] + Nitrite [extracellular space]. Nitrate transport in via nitrite antiport, encoded by WP_086000576.1.

Genes: WP_011801550.1, WP_011799477.1, WP_011799965.1, WP_011800000.1, WP_011798213.1, WP_011802218.1, WP_011798168.1, WP_011803443.1, WP_011802004.1, WP_011802731.1, WP_011803155.1, WP_011801445.1, WP_041377170.1, WP_011802564.1, WP_011802968.1, WP_011802969.1, WP_011802970.1, WP_011800673.1, WP_011799626.1, WP_086000576.1, WP_041377080.1, WP_011800102.1, WP_011799795.1, WP_011801590.1, WP_011801591.1, WP_011801592.1, WP_041376661.1, WP_011802600.1, WP_011802235.1, WP_011802236.1, WP_011802237.1, WP_011802238.1, WP_011799906.1, WP_011800371.1, WP_011802732.1, WP_011799512.1

Subsystem: Transport